Pathway: Chloroalkane and chloroalkene degradation - Antarctobacter heliothermus
KEGG pathway aht00625
Organism: Antarctobacter heliothermus (Prokaryotes > Bacteria > Alphaproteobacteria > Antarctobacter)
Genes are placed on KEGG's reference pathway by orthology. The organism may not use every step.
Class: Metabolism > Xenobiotics biodegradation and metabolism

[Reactions]
* 2-Chloroethanol => Chloroacetaldehyde. 2-Chloroethanol + 2 Ferricytochrome c <=> Chloroacetaldehyde + 2 Ferrocytochrome c + 2 H+ (R05285, EC 1.1.2.8). Catalysed by alcohol dehydrogenase (cytochrome c): exaA (ANTHELSMS3_00910).
* Chloroacetaldehyde => Chloroacetic acid. Chloroacetaldehyde + NAD+ + H2O <=> Chloroacetic acid + NADH + H+ (R05286, EC 1.2.1.3). Catalysed by aldehyde dehydrogenase (NAD+): ANTHELSMS3_02054, ANTHELSMS3_00180, ANTHELSMS3_04585.
* Chloroacetic acid => Glycolate. Chloroacetic acid + H2O <=> Glycolate + Hydrochloric acid (R05287, EC 3.8.1.2). Catalysed by 2-haloacid dehalogenase: hdl_IVa (ANTHELSMS3_00399), ANTHELSMS3_01249.
* trans-3-Chloro-2-propene-1-ol => trans-3-Chloroallyl aldehyde. trans-3-Chloro-2-propene-1-ol + NAD+ <=> trans-3-Chloroallyl aldehyde + NADH + H+ (R05233, EC 1.1.1.1). Catalysed by S-(hydroxymethyl)glutathione dehydrogenase / alcohol dehydrogenase: ANTHELSMS3_01231.
* trans-3-Chloroallyl aldehyde => trans-3-Chloroacrylic acid. trans-3-Chloroallyl aldehyde + H2O <=> trans-3-Chloroacrylic acid + 2 H+ (R05237, EC 1.2.1.3). Catalysed by aldehyde dehydrogenase (NAD+): ANTHELSMS3_02054, ANTHELSMS3_00180, ANTHELSMS3_04585.
* cis-3-Chloro-2-propene-1-ol => cis-3-Chloroallyl aldehyde. cis-3-Chloro-2-propene-1-ol + NAD+ <=> cis-3-Chloroallyl aldehyde + NADH + H+ (R05234, EC 1.1.1.1). Catalysed by S-(hydroxymethyl)glutathione dehydrogenase / alcohol dehydrogenase: ANTHELSMS3_01231.
* cis-3-Chloroallyl aldehyde => cis-3-Chloroacrylic acid. cis-3-Chloroallyl aldehyde + H2O <=> cis-3-Chloroacrylic acid + 2 H+ (R05238, EC 1.2.1.3). Catalysed by aldehyde dehydrogenase (NAD+): ANTHELSMS3_02054, ANTHELSMS3_00180, ANTHELSMS3_04585.
